Acarbose and validamycin biosynthesis - Humisphaera borealis
KEGG pathway hbs00525
Organism: Humisphaera borealis (Prokaryotes > Bacteria > Planctomycetota > Humisphaera)
Genes are placed on KEGG's reference pathway by orthology. The organism may not use every step.
Class: Metabolism > Biosynthesis of other secondary metabolites

Reactions:
- D-Glucose 1-phosphate => dTDP-glucose. dTTP + D-Glucose 1-phosphate <=> Diphosphate + dTDP-glucose (R02328, EC 2.7.7.24). Catalysed by glucose-1-phosphate thymidylyltransferase: rfbA (IPV69_18925).
- dTDP-glucose => dTDP-4-oxo-6-deoxy-D-glucose. dTDP-glucose <=> dTDP-4-oxo-6-deoxy-D-glucose + H2O (R06513, EC 4.2.1.46). Catalysed by dTDP-glucose 4,6-dehydratase: IPV69_01240, rfbB (IPV69_18935), IPV69_24840.
